Organism: Microbacterium paludicola. Proteins placed by automatic annotation (unreviewed entries).

Sub-pathway: 2-hydroxy-3-oxobutyl phosphate from D-ribulose 5-phosphate
Step 1 of 1: 3,4-dihydroxy-2-butanone-4-phosphate synthase (EC 4.1.99.12); GTP cyclohydrolase II (EC 3.5.4.25). Genes: ribA (E4U02_07225, A0A4Y9FY04)
  D-ribulose 5-phosphate = (2S)-2-hydroxy-3-oxobutyl phosphate + formate + H(+) [RHEA:18457]
  GTP + 4 H2O = 2,5-diamino-6-hydroxy-4-(5-phosphoribosylamino)-pyrimidine + formate + 2 phosphate + 3 H(+) [RHEA:23704]

Sub-pathway: 5-amino-6-(D-ribitylamino)uracil from GTP
Step 2 of 4: diaminohydroxyphosphoribosylaminopyrimidine deaminase (EC 3.5.4.26); 5-amino-6-(5-phosphoribosylamino)uracil reductase (EC 1.1.1.193). Genes: ribD (E4U02_07235, A0A4Y9FX21)
  2,5-diamino-6-hydroxy-4-(5-phosphoribosylamino)-pyrimidine + H2O + H(+) = 5-amino-6-(5-phospho-D-ribosylamino)uracil + NH4(+) [RHEA:21868]
  5-amino-6-(5-phospho-D-ribitylamino)uracil + NADP(+) = 5-amino-6-(5-phospho-D-ribosylamino)uracil + NADPH + H(+) [RHEA:17845]

Sub-pathway: riboflavin from 2-hydroxy-3-oxobutyl phosphate and 5-amino-6-(D-ribitylamino)uracil
Step 1 of 2: 6,7-dimethyl-8-ribityllumazine synthase (EC 2.5.1.78). Genes: ribH (E4U02_07220, A0A4Y9FUX6)
  (2S)-2-hydroxy-3-oxobutyl phosphate + 5-amino-6-(D-ribitylamino)uracil = 6,7-dimethyl-8-(1-D-ribityl)lumazine + phosphate + 2 H2O + H(+) [RHEA:26152]

Pathway: riboflavin biosynthesis (cofactor biosynthesis) in Microbacterium paludicola.
